Glyoxylate and dicarboxylate metabolism - Nocardioides jishulii
KEGG pathway noi00630
Organism: Nocardioides jishulii (Prokaryotes > Bacteria > Actinomycetota > Nocardioides)
Projected from a reference pathway through KEGG orthologs, so not all of it need apply to this organism.
Only part of this genome's gene assignments is listed here.
Class: Metabolism > Carbohydrate metabolism

Propanoyl-CoA metabolism, propanoyl-CoA => succinyl-CoA (module M00741, complete in this genome):
1) Propanoyl-CoA => (S)-Methylmalonyl-CoA. ATP + Propanoyl-CoA + HCO3- <=> ADP + Orthophosphate + (S)-Methylmalonyl-CoA (R01859, EC 6.4.1.3). Catalysed by acetyl-CoA/propionyl-CoA/long-chain acyl-CoA carboxylase, biotin carboxylase, biotin carboxyl carrier protein: FCL41_12535; acetyl-CoA/propionyl-CoA carboxylase carboxyl transferase subunit: FCL41_10760; propionyl-CoA/long-chain acyl-CoA carboxylase carboxyl transferase subunit: FCL41_12505.
2) (S)-Methylmalonyl-CoA => (R)-Methylmalonyl-CoA. (R)-Methylmalonyl-CoA <=> (S)-Methylmalonyl-CoA (R02765, EC 5.1.99.1). Catalysed by methylmalonyl-CoA/ethylmalonyl-CoA epimerase: mce (FCL41_11255).
3) (R)-Methylmalonyl-CoA <=> Succinyl-CoA (R00833, EC 5.4.99.2). Catalysed by methylmalonyl-CoA mutase: scpA (FCL41_12845), FCL41_12850.

Ethylmalonyl pathway (module M00373, partly present):
1) Acetyl-CoA => Acetoacetyl-CoA. 2 Acetyl-CoA <=> CoA + Acetoacetyl-CoA (R00238, EC 2.3.1.9). Catalysed by acetyl-CoA C-acetyltransferase: FCL41_00685, FCL41_02365, FCL41_02560, FCL41_06920, FCL41_11250.
2) Acetoacetyl-CoA => (R)-3-Hydroxybutanoyl-CoA. Reaction R01977.
3) (R)-3-Hydroxybutanoyl-CoA => Crotonoyl-CoA. Reaction R03027.
4) Crotonoyl-CoA => (2S)-Ethylmalonyl-CoA. Reaction R09291.
5) (2S)-Ethylmalonyl-CoA <=> (2R)-Ethylmalonyl-CoA (R09979, EC 5.1.99.1). Catalysed by methylmalonyl-CoA/ethylmalonyl-CoA epimerase: mce.
6) (2R)-Ethylmalonyl-CoA <=> (2S)-Methylsuccinyl-CoA (R09292, EC 5.4.99.63). Catalysed by ethylmalonyl-CoA mutase: FCL41_11305.
7) (2S)-Methylsuccinyl-CoA => 2-Methylfumaryl-CoA. Reaction R09293.
8) 2-Methylfumaryl-CoA => L-erythro-3-Methylmalyl-CoA. L-erythro-3-Methylmalyl-CoA <=> 2-Methylfumaryl-CoA + H2O (R05076, EC 4.2.1.148). Catalysed by 2-methylfumaryl-CoA hydratase: FCL41_11755.
9) L-erythro-3-Methylmalyl-CoA => Propanoyl-CoA + Glyoxylate. Propanoyl-CoA + Glyoxylate <=> L-erythro-3-Methylmalyl-CoA (R00934, EC 4.1.3.24). Catalysed by malyl-CoA/(S)-citramalyl-CoA lyase: FCL41_01330.
10) Glyoxylate <=> L-Malyl-CoA. L-Malyl-CoA <=> Acetyl-CoA + Glyoxylate (R00473, EC 4.1.3.24). Catalysed by malyl-CoA/(S)-citramalyl-CoA lyase: FCL41_01330.
11) L-Malyl-CoA => (S)-Malate. Reaction R10612.
12) From the product of step 9: Propanoyl-CoA => (S)-Methylmalonyl-CoA. Reaction R01859 (FCL41_12535, FCL41_10760, FCL41_12505), as in step 1 of module M00741.
13) (S)-Methylmalonyl-CoA => (R)-Methylmalonyl-CoA. Reaction R02765 (mce), as in step 2 of module M00741.
14) (R)-Methylmalonyl-CoA => Succinyl-CoA. Reaction R00833 (scpA, FCL41_12850), as in step 3 of module M00741.

Glyoxylate cycle (module M00012, partly present):
1) Acetyl-CoA + Oxaloacetate <=> Citrate. Citrate + CoA <=> Acetyl-CoA + H2O + Oxaloacetate (R00351, EC 2.3.3.1). Catalysed by citrate synthase: FCL41_13245, FCL41_14495.
2) Citrate <=> cis-Aconitate. Citrate <=> cis-Aconitate + H2O (R01325, EC 4.2.1.3). Catalysed by aconitate hydratase: FCL41_06815.
3) cis-Aconitate <=> Isocitrate. Isocitrate <=> cis-Aconitate + H2O (R01900, EC 4.2.1.3). Catalysed by aconitate hydratase: FCL41_06815.
4) Isocitrate => Glyoxylate. Reaction R00479.
5) Acetyl-CoA + Glyoxylate => (S)-Malate. Reaction R00473 (FCL41_01330), as in step 10 of module M00373. Then: L-Malyl-CoA + H2O <=> (S)-Malate + CoA (R10612).
6) (S)-Malate <=> Oxaloacetate. (S)-Malate + NAD+ <=> Oxaloacetate + NADH + H+ (R00342, EC 1.1.1.37). Catalysed by malate dehydrogenase: FCL41_12925.

Further reactions:
- Hydrogen peroxide => Oxygen. 2 Hydrogen peroxide <=> Oxygen + 2 H2O (R00009, EC 1.11.1.6). Catalysed by catalase: FCL41_10155.
- Glycine => Ammonia. Glycine + Tetrahydrofolate + NAD+ <=> 5,10-Methylenetetrahydrofolate + Ammonia + CO2 + NADH + H+ (R01221, EC 1.4.1.27). Catalysed by glycine cleavage system P protein (glycine dehydrogenase): gcvP (FCL41_08680); dihydrolipoyl dehydrogenase: lpdA (FCL41_12565); glycine cleavage system T protein (aminomethyltransferase): gcvT (FCL41_09830); glycine cleavage system H protein: gcvH (FCL41_08705).
- 2-Oxoglutarate + Glyoxylate => 2-Hydroxy-3-oxoadipate. 2-Hydroxy-3-oxoadipate + CO2 <=> 2-Oxoglutarate + Glyoxylate (R00474, EC 2.2.1.5). Catalysed by multifunctional 2-oxoglutarate metabolism enzyme: FCL41_11450.
- L-Glutamate => L-Glutamine. ATP + L-Glutamate + Ammonia <=> ADP + Orthophosphate + L-Glutamine (R00253, EC 6.3.1.2). Catalysed by glutamine synthetase: glnA (FCL41_09890), FCL41_10095, FCL41_10340.
- D-Glycerate => 2-Phospho-D-glycerate. D-Glycerate + ATP <=> 2-Phospho-D-glycerate + ADP (R08572, EC 2.7.1.165). Catalysed by glycerate 2-kinase: FCL41_05885.
- Acetate => Acetyl-CoA. ATP + Acetate + CoA <=> AMP + Diphosphate + Acetyl-CoA (R00235, EC 6.2.1.1). Catalysed by acetyl-CoA synthetase: FCL41_02350, acs (FCL41_15665).

Modules complete in this genome:
- Propanoyl-CoA metabolism, propanoyl-CoA => succinyl-CoA (M00741)
- Glycine cleavage system (M00621)
